S-adenosylmethioninamine biosynthesis in Anaerobranca californiensis DSM 14826

Class: Amine and polyamine biosynthesis. Proteins placed by automatic annotation (unreviewed entries).

Sub-pathway: S-adenosylmethioninamine from S-adenosyl-L-methionine
Step 1 of 1: adenosylmethionine decarboxylase (EC 4.1.1.50). Genes: speD (SAMN02745227_00484, A0A1M6LEV6), speD (SAMN02745227_00486, A0A1M6LFE6)
  S-adenosyl-L-methionine + H(+) = S-adenosyl 3-(methylsulfanyl)propylamine + CO2 [RHEA:15981]
